A KEGG organism pathway
Organism: Phenylobacterium zucineum (Prokaryotes > Bacteria > Alphaproteobacteria > Phenylobacterium)
Derived from the reference map by orthology, which does not show that the pathway is active here.

Reactions:
- 2-Hydroxy-2,4-pentadienoate => 4-Hydroxy-2-oxopentanoate. 2-Hydroxy-2,4-pentadienoate + H2O <=> 4-Hydroxy-2-oxopentanoate (R02601, EC 4.2.1.80). Catalysed by 2-keto-4-pentenoate hydratase: mhpD (PHZ_c2453).
- 2-Carboxy-2,5-dihydro-5-oxofuran-2-acetate <=> 2-Oxo-2,3-dihydrofuran-5-acetate. 2-Carboxy-2,5-dihydro-5-oxofuran-2-acetate <=> 2-Oxo-2,3-dihydrofuran-5-acetate + CO2 (R03470, EC 4.1.1.44). Catalysed by 4-carboxymuconolactone decarboxylase: PHZ_c2843.
- 3-Hydroxypimeloyl-CoA => 3-Oxopimeloyl-CoA. 3-Hydroxypimeloyl-CoA + NAD+ <=> 3-Oxopimeloyl-CoA + NADH + H+ (R05305, EC 1.1.1.35). Catalysed by 3-hydroxyacyl-CoA dehydrogenase: PHZ_c3217.
- Glutaryl-CoA => Crotonoyl-CoA. Glutaryl-CoA + Electron-transferring flavoprotein <=> Crotonoyl-CoA + Reduced electron-transferring flavoprotein + CO2 (R02488, EC 1.3.8.6). Catalysed by glutaryl-CoA dehydrogenase: gcdH (PHZ_c0291).
- (S)-3-Hydroxybutanoyl-CoA => Acetoacetyl-CoA. (S)-3-Hydroxybutanoyl-CoA + NADP+ <=> Acetoacetyl-CoA + NADPH + H+ (R01976, EC 1.1.1.157). Catalysed by 3-hydroxybutyryl-CoA dehydrogenase: hbd (PHZ_c3152).
- Acetoacetyl-CoA => Acetyl-CoA. 2 Acetyl-CoA <=> CoA + Acetoacetyl-CoA (R00238, EC 2.3.1.9). Catalysed by acetyl-CoA C-acetyltransferase: PHZ_c2504, PHZ_c1098, phbA (PHZ_c0431), PHZ_c3245, PHZ_c2363, PHZ_c1574, PHZ_c2525, PHZ_c0793, PHZ_c2007, PHZ_c0760, PHZ_c3218.

This pathway is Benzoate degradation - Phenylobacterium zucineum.
KEGG pathway pzu00362
Class: Metabolism > Xenobiotics biodegradation and metabolism
